Pathway: Sulfur metabolism - Methanobrevibacter millerae
KEGG pathway mmil00920
Organism: Methanobrevibacter millerae (Prokaryotes > Archaea > Methanobacteriota > Methanobrevibacter)
Genes are placed on KEGG's reference pathway by orthology. The organism may not use every step.
Class: Metabolism > Energy metabolism

Sulfur is an essential element for life and the metabolism of organic sulfur compounds plays an important role in the global sulfur cycle. Sulfur occurs in various oxidation states ranging from +6 in sulfate to -2 in sulfide (H2S). Sulfate reduction can occur in both an energy consuming assimilatory pathway and an energy producing dissimilatory pathway. The assimilatory pathway, which is found in a wide range of organisms, produces reduced sulfur compounds for the biosynthesis of S-containing amino acids and does not lead to direct excretion of sulfide. In the dissimilatory pathway, which is restricted to obligatory anaerobic bacterial and archaeal lineages, sulfate (or sulfur) is the terminal electron acceptor of the respiratory chain producing large quantities of inorganic sulfide. Both pathways start from the activation of sulfate by reaction with ATP to form adenylyl sulfate (APS). In the assimilatory pathway APS is converted to 3'-phosphoadenylyl sulfate (PAPS) and then reduced to sulfite, and sulfite is further reduced to sulfide by the assimilatory sulfite reductase. In the dissimilatory pathway APS is directly reduced to sulfite, and sulfite is further reduced to sulfide by the dissimilatory sulfite reductase. The capacity for oxidation of sulfur is quite widespread among bacteria and archaea, comprising phototrophs and chemolithoautotrophs. The SOX (sulfur-oxidation) system is a well-known sulfur oxidation pathway and is found in both photosynthetic and non-photosynthetic sulfur-oxidizing bacteria. Green sulfur bacteria and purple sulfur bacteria carry out anoxygenic photosynthesis with reduced sulfur compounds such as sulfide and elemental sulfur, as well as thiosulfate (in some species with the SOX system), as the electron donor for photoautotrophic growth. In some chemolithoautotrophic sulfur oxidizers (such as Thiobacillus denitrificans), it has been suggested that dissimilatory sulfur reduction enzymes operate in the reverse direction, forming a sulfur oxidation pathway from sulfite to APS and then to sulfate.

Cysteine biosynthesis, serine => cysteine (module M00021, complete in this genome)
1) L-Serine => O-Acetyl-L-serine. L-Serine + Acetyl-CoA <=> O-Acetyl-L-serine + CoA (R00586, EC 2.3.1.30). Catalysed by serine O-acetyltransferase: cysE (sm9_0794).
2) O-Acetyl-L-serine + Hydrogen sulfide => L-Cysteine. O-Acetyl-L-serine + Hydrogen sulfide <=> L-Cysteine + Acetate (R00897, EC 2.5.1.47). Catalysed by cysteine synthase: sm9_0793, cysKM (sm9_1083).

Further reactions
  L-Homoserine => O-Succinyl-L-homoserine. Succinyl-CoA + L-Homoserine <=> CoA + O-Succinyl-L-homoserine (R01777, EC 2.3.1.46). Catalysed by homoserine O-acetyltransferase/O-succinyltransferase: metX1 (sm9_0520), metX4 (sm9_0876).

Other genes on the map
  btcC (sm9_1599): bicarbonate ABC transporter substrate-binding protein BtcC [K15553]
  btcB (sm9_0766): bicarbonate ABC transporter permease protein BtcB [K15554]
  btcA (sm9_0767): bicarbonate ABC transporter ATP-binding protein BtcA [K15555; EC 7.6.2.14]

Modules complete in this genome
  Cysteine biosynthesis, serine => cysteine (M00021)
